beta-Alanine metabolism - Octopus sinensis (East Asian common octopus)
KEGG pathway osn00410
Organism: Octopus sinensis (East Asian common octopus) (Eukaryotes > Animals > other Protostomes > Mollusks)
Projected from a reference pathway through KEGG orthologs, so not all of it need apply to this organism.
Class: Metabolism > Metabolism of other amino acids

Pyrimidine degradation, uracil => beta-alanine, thymine => 3-aminoisobutanoate (module M00046, complete in this genome)
1. Uracil <=> 5,6-Dihydrouracil. 5,6-Dihydrouracil + NADP+ <=> Uracil + NADPH + H+ (R00978, EC 1.3.1.2). Catalysed by dihydropyrimidine dehydrogenase (NADP+): 115223777.
2. 5,6-Dihydrouracil <=> 3-Ureidopropionate. 5,6-Dihydrouracil + H2O <=> 3-Ureidopropionate (R02269, EC 3.5.2.2). Catalysed by dihydropyrimidinase: 115224129.
3. 3-Ureidopropionate <=> beta-Alanine. 3-Ureidopropionate + H2O <=> beta-Alanine + CO2 + Ammonia (R00905, EC 3.5.1.6). Catalysed by beta-ureidopropionase: 115229955.
4. New starting compound: Thymine => (R)-5,6-Dihydrothymine. (R)-5,6-Dihydrothymine + NADP+ <=> Thymine + NADPH + H+ (R01415, EC 1.3.1.2). Catalysed by dihydropyrimidine dehydrogenase (NADP+): 115223777.
5. (R)-5,6-Dihydrothymine => (R)-3-Ureidoisobutyrate. (R)-5,6-Dihydrothymine + H2O <=> (R)-3-Ureidoisobutyrate (R03055, EC 3.5.2.2). Catalysed by dihydropyrimidinase: 115224129.
6. (R)-3-Ureidoisobutyrate => (R)-3-Amino-2-methylpropanoate. (R)-3-Ureidoisobutyrate + H2O <=> (R)-3-Amino-2-methylpropanoate + CO2 + Ammonia (R04666, EC 3.5.1.6). Catalysed by beta-ureidopropionase: 115229955.

Malonate semialdehyde pathway, propanoyl-CoA => acetyl-CoA (module M00013, partly present)
1. Propanoyl-CoA <=> Propenoyl-CoA. Electron-transferring flavoprotein + Propanoyl-CoA <=> Reduced electron-transferring flavoprotein + Propenoyl-CoA (R04432, EC 1.3.8.1). Catalysed by butyryl-CoA dehydrogenase: 115213107. Alternatively: Propanoyl-CoA + Oxygen <=> Propenoyl-CoA + Hydrogen peroxide (R12356, EC 1.3.3.6). Catalysed by acyl-CoA oxidase: 115209435, 115215484.
2. Propenoyl-CoA <=> 3-Hydroxypropionyl-CoA. 3-Hydroxypropionyl-CoA <=> Propenoyl-CoA + H2O (R03045, EC 4.2.1.17). Catalysed by enoyl-CoA hydratase: 115209316.
3. 3-Hydroxypropionyl-CoA <=> 3-Hydroxypropanoate. 3-Hydroxypropanoate + CoA <=> 3-Hydroxypropionyl-CoA + H2O (R03158, EC 3.1.2.4). Catalysed by 3-hydroxyisobutyryl-CoA hydrolase: 115220682.
4. 3-Hydroxypropanoate <=> 3-Oxopropanoate. Reaction R01608. No gene is listed for this step.
5. 3-Oxopropanoate => Acetyl-CoA. 3-Oxopropanoate + CoA + NAD+ <=> Acetyl-CoA + CO2 + NADH + H+ (R00705, EC 1.2.1.18, 1.2.1.27). Catalysed by malonate-semialdehyde dehydrogenase (acetylating) / methylmalonate-semialdehyde dehydrogenase: 115217127. Alternatively: 3-Oxopropanoate + CoA + NADP+ <=> Acetyl-CoA + CO2 + NADPH + H+ (R00706, EC 1.2.1.18). Catalysed by malonate-semialdehyde dehydrogenase (acetylating) / methylmalonate-semialdehyde dehydrogenase: 115217127.

Further reactions
* beta-Alanine <=> 3-Oxopropanoate. beta-Alanine + 2-Oxoglutarate <=> 3-Oxopropanoate + L-Glutamate (R00908, EC 2.6.1.19). Catalysed by 4-aminobutyrate aminotransferase / (S)-3-amino-2-methylpropionate transaminase: 115223499, 115223522.
* beta-Alanine <=> beta-Alanyl-L-lysine. ATP + L-Lysine + beta-Alanine <=> ADP + Orthophosphate + beta-Alanyl-L-lysine (R00910, EC 6.3.2.11). Catalysed by carnosine synthase: 115220804, 115220869, 115220883, 115220906.
* beta-Alanine => beta-Alanyl-L-arginine. ATP + L-Arginine + beta-Alanine <=> ADP + Orthophosphate + beta-Alanyl-L-arginine (R00912, EC 6.3.2.11). Catalysed by carnosine synthase: 115220804, 115220869, 115220883, 115220906.
* beta-Alanine => Carnosine. ATP + L-Histidine + beta-Alanine <=> ADP + Orthophosphate + Carnosine (R01164, EC 6.3.2.11). Catalysed by carnosine synthase: 115220804, 115220869, 115220883, 115220906.
* Carnosine => beta-Alanine + L-Histidine. Carnosine + H2O <=> beta-Alanine + L-Histidine (R01166, EC 3.4.13.18). Catalysed by cytosolic nonspecific dipeptidase: 115213823, 115213824.
* beta-Alanine => beta-Alanyl-N(pi)-methyl-L-histidine. ATP + N(pi)-Methyl-L-histidine + beta-Alanine <=> ADP + Orthophosphate + beta-Alanyl-N(pi)-methyl-L-histidine (R03286, EC 6.3.2.11). Catalysed by carnosine synthase: 115220804, 115220869, 115220883, 115220906.
* L-Aspartate => beta-Alanine. L-Aspartate <=> beta-Alanine + CO2 (R00489, EC 4.1.1.11, 4.1.1.15). Catalysed by glutamate decarboxylase: 115220799; sulfinoalanine decarboxylase / aspartate 1-decarboxylase: 115213455.
* Malonyl-CoA => Acetyl-CoA. Malonyl-CoA <=> Acetyl-CoA + CO2 (R00233, EC 4.1.1.9). Catalysed by malonyl-CoA decarboxylase: 115219920.
* Spermine => Spermidine + 3-Aminopropanal. Spermine + Oxygen + H2O <=> Spermidine + 3-Aminopropanal + Hydrogen peroxide (R09076, EC 1.5.3.16, 1.5.3.17). Catalysed by spermine oxidase: 115218916; polyamine oxidase: 115223386.
* 3-Aminopropanal => beta-Alanine. 3-Aminopropanal + NAD+ + H2O <=> beta-Alanine + NADH + H+ (R00904, EC 1.2.1.3, 1.2.1.5). Catalysed by aldehyde dehydrogenase (NAD+): 115209315, 115217872, 115219110, 115222823; aldehyde dehydrogenase (NAD(P)+): 115209545; aldehyde dehydrogenase family 9 member A1: 115225913; aldehyde dehydrogenase family 7 member A1: 115218057.
* 4-Aminobutyraldehyde => 4-Aminobutanoate. 4-Aminobutyraldehyde + NAD+ + H2O <=> 4-Aminobutanoate + NADH + H+ (R02549, EC 1.2.1.3). Catalysed by aldehyde dehydrogenase (NAD+): 115209315, 115217872, 115219110, 115222823; aldehyde dehydrogenase family 9 member A1: 115225913; aldehyde dehydrogenase family 7 member A1: 115218057.
* Spermidine => 3-Aminopropanal. Spermidine + Oxygen + H2O <=> Putrescine + 3-Aminopropanal + Hydrogen peroxide (R09077, EC 1.5.3.17). Catalysed by polyamine oxidase: 115223386.

Compounds on the reference map, across all species
Acetyl-CoA; L-Aspartate; Malonyl-CoA; beta-Alanine; Propanoyl-CoA; Uracil; L-Histidine; 3-Oxopropanoate; Spermidine; 4-Aminobutanoate; Malonate; Carnosine; 5,6-Dihydrouracil; 4-Aminobutyraldehyde; Spermine; Propynoate; Pantothenate; Propenoyl-CoA; 1,3-Diaminopropane; 3-Hydroxypropanoate; N-Acetyl-beta-alanine; beta-Alanyl-N(pi)-methyl-L-histidine; beta-Alanyl-CoA; 3-Ureidopropionate; D-4'-Phosphopantothenate; Quinolinate; beta-Alanyl-L-arginine; beta-Alanyl-L-lysine; 3-Aminopropanal; 3-Hydroxypropionyl-CoA; beta-Nitropropanoate; 3-Aminopropiononitrile

Modules complete in this genome
* Pyrimidine degradation, uracil => beta-alanine, thymine => 3-aminoisobutanoate (M00046)

Related pathways
* Fatty acid biosynthesis; Pyrimidine metabolism; Alanine, aspartate and glutamate metabolism; Arginine and proline metabolism; Propanoate metabolism; Pantothenate and CoA biosynthesis
